Organism: Sanguibacter inulinus. Proteins placed by automatic annotation (unreviewed entries).

Sub-pathway: 7,8-dihydroneopterin triphosphate from GTP
Step 1 of 1: GTP cyclohydrolase I (EC 3.5.4.16). Genes: folE (HZZ10_14970, A0A853EW96)
  GTP + H2O = 7,8-dihydroneopterin 3'-triphosphate + formate + H(+) [RHEA:17473]

Pathway: 7,8-dihydroneopterin triphosphate biosynthesis (cofactor biosynthesis) in Sanguibacter inulinus.
